Organism: Erigeron canadensis
Source: MapMan bin assignment (PLAZA 5.0)

Genes assigned to this bin (3):
- ECA232G0113
- ECA234G4045
- ECA246G3649

MapMan bin: Cellular respiration > tricarboxylic acid cycle > succinate dehydrogenase complex > components > iron-sulphur component SDH2
Identifier: 2.3.6.1.2
Parent bin: Cellular respiration > tricarboxylic acid cycle > succinate dehydrogenase complex > components
